# Novobiocin biosynthesis - Kluyvera intermedia
KEGG pathway kie00401
Organism: Kluyvera intermedia (Prokaryotes > Bacteria > Enterobacteria > Kluyvera)
Derived from the reference map by orthology, which does not show that the pathway is active here.
Class: Metabolism > Biosynthesis of other secondary metabolites

## Reactions
* L-Tyrosine <=> 3-(4-Hydroxyphenyl)pyruvate. L-Tyrosine + 2-Oxoglutarate <=> 3-(4-Hydroxyphenyl)pyruvate + L-Glutamate (R00734, EC 2.6.1.1, 2.6.1.57, 2.6.1.9). Catalysed by aspartate aminotransferase: aspC (NCTC12125_02027); histidinol-phosphate aminotransferase: hisC (NCTC12125_00647); aromatic-amino-acid transaminase: tyrB (NCTC12125_03433).
* Prephenate => 3-(4-Hydroxyphenyl)pyruvate. Prephenate + NAD+ <=> 3-(4-Hydroxyphenyl)pyruvate + CO2 + NADH + H+ (R01728, EC 1.3.1.12). Catalysed by chorismate mutase / prephenate dehydrogenase: tyrA (NCTC12125_00109).
